Organism: Asparagus officinalis
Source: MapMan bin assignment (PLAZA 5.0)

Genes assigned to this bin (1):
- evm.TU.AsparagusV1_04.3484.V1.1

MapMan bin: RNA biosynthesis > DNA-dependent RNA polymerase (Pol) complexes > Pol I catalytic components > subunit 2
Identifier: 15.1.1.2
Parent bin: RNA biosynthesis > DNA-dependent RNA polymerase (Pol) complexes > Pol I catalytic components
